Tetrahydrofolate interconversion in Roseibium aggregatum

Class: One-carbon metabolism. Proteins placed by automatic annotation (unreviewed entries).

Member: glycine hydroxymethyltransferase (EC 2.1.2.1); D-alanine 2-hydroxymethyltransferase (EC 2.1.2.7). Genes: glyA1 (LAL4801_00035, A0A0M6XW15)
  (6R)-5,10-methylene-5,6,7,8-tetrahydrofolate + glycine + H2O = (6S)-5,6,7,8-tetrahydrofolate + L-serine [RHEA:15481]
  (6R)-5,10-methylene-5,6,7,8-tetrahydrofolate + D-alanine + H2O = 2-methylserine + (6S)-5,6,7,8-tetrahydrofolate [RHEA:10064]
Member: methylenetetrahydrofolate reductase (NADH) (EC 1.5.1.54); methylenetetrahydrofolate reductase [NAD(P)H] (EC 1.5.1.20). Genes: metF (LAL4801_01385, A0A0M6Y0X7)
  (6S)-5-methyl-5,6,7,8-tetrahydrofolate + NAD(+) = (6R)-5,10-methylene-5,6,7,8-tetrahydrofolate + NADH + H(+) [RHEA:19821]
Member: formate--tetrahydrofolate ligase (EC 6.3.4.3). Genes: fhs (LAL4801_00097, A0A0M6XXD2)
  (6S)-5,6,7,8-tetrahydrofolate + formate + ATP = (6R)-10-formyltetrahydrofolate + ADP + phosphate [RHEA:20221]
Member: methylenetetrahydrofolate dehydrogenase (NADP(+)) (EC 1.5.1.5); methenyltetrahydrofolate cyclohydrolase (EC 3.5.4.9). Genes: folD (LAL4801_00415, A0A0M6XVX6)
  (6R)-5,10-methylene-5,6,7,8-tetrahydrofolate + NADP(+) = (6R)-5,10-methenyltetrahydrofolate + NADPH [RHEA:22812]
  (6R)-5,10-methenyltetrahydrofolate + H2O = (6R)-10-formyltetrahydrofolate + H(+) [RHEA:23700]
Other members. Genes: LAL4801_00091 (A0A0M6XWK1)
